Organism: Rhynchophorus ferrugineus. Proteins placed by automatic annotation (unreviewed entries).

Other members. Genes: GWI33_020273 (A0A834I3P1), GWI33_008767 (A0A834IFR0)

Pathway: glycogen metabolism (glycan biosynthesis) in Rhynchophorus ferrugineus.
